Biotin biosynthesis in Candidatus Gracilibacteria bacterium HOT-871

Genome GCA_002761215.1 (Other_Bacteria); 1 of 8 orthologous groups present.

- UbiE, Ubiquinone/menaquinone biosynthesis C-methylase UbiE/MenG (COG2226): BKN14_00645 (ATU04952.1, 250 aa), BKN14_04935 (ATU05750.1, 246 aa)
Not found in this genome: CypX (COG2124), BioW (COG1424), BioF (COG0156), BioA (COG0161), BioD (COG0132), BioB (COG0502), BirA2 (COG0340)
